mRNA surveillance pathway - Monosiga brevicollis
KEGG pathway mbr03015
Organism: Monosiga brevicollis (Eukaryotes > Protists > other Opisthokonta > Choanoflagellates)
Derived from the reference map by orthology, which does not show that the pathway is active here.
Class: Genetic Information Processing > Translation

[Interactions and regulation (reference wiring, genes placed by orthology)]
- MONBRDRAFT_32061 [CLP1] binds MONBRDRAFT_29259 [PCF11].
- The complex of MONBRDRAFT_8093 [FIP1L1] + MONBRDRAFT_26966 [CPSF3] + MONBRDRAFT_34190 [CPSF2] + MONBRDRAFT_33188 [CPSF1] binds the complex of MONBRDRAFT_34049 [PFS2] + MONBRDRAFT_35258 [PPP1C]/MONBRDRAFT_33999 [PPP1C] + MONBRDRAFT_21202 [SSU72].
- MONBRDRAFT_31365 [SYMPK] binds the complex of MONBRDRAFT_34204 [CSTF1] + MONBRDRAFT_22410 [CSTF3].
- MONBRDRAFT_13716 [MSI]/MONBRDRAFT_2423 [MSI] binds MONBRDRAFT_6550 [PABPC]/MONBRDRAFT_38453 [PABPC]/MONBRDRAFT_33438 [PABPC].
- MONBRDRAFT_34718 [ETF1] binds the complex of MONBRDRAFT_650 [UPF1] + MONBRDRAFT_34715 [UPF2].
- The complex of MONBRDRAFT_650 [UPF1] + MONBRDRAFT_34715 [UPF2] binds MONBRDRAFT_476 [ERF3].
- MONBRDRAFT_476 [ERF3] binds MONBRDRAFT_6550 [PABPC]/MONBRDRAFT_38453 [PABPC]/MONBRDRAFT_33438 [PABPC].
- MONBRDRAFT_33611 [SMG1] binds MONBRDRAFT_20632 [PPP2C] group (MONBRDRAFT_20632 [PPP2C], MONBRDRAFT_21183 [PPP2C], MONBRDRAFT_14476 [PPP2R1], MONBRDRAFT_29781 [PPP2R1], MONBRDRAFT_33946 [PPP2R2], MONBRDRAFT_1300 [PPP2R3], MONBRDRAFT_10318 [PPP2R3], MONBRDRAFT_37074 [PPP2R5], MONBRDRAFT_14768 [PPP2R5]).
- MONBRDRAFT_33611 [SMG1] activates MONBRDRAFT_650 [UPF1] by phosphorylation and binding.
- MONBRDRAFT_33183 [HBS1] binds MONBRDRAFT_13325 [PELO].

[Genes]
- MONBRDRAFT_27383: hypothetical protein [K12876]
- MONBRDRAFT_32364: hypothetical protein [K12877]
- MONBRDRAFT_21732: hypothetical protein [K13025; EC 5.6.2.7]
- MONBRDRAFT_36553: hypothetical protein [K14324]
- MONBRDRAFT_31107: hypothetical protein [K12875]
- MONBRDRAFT_30246: hypothetical protein [K12881]
- MONBRDRAFT_14272: hypothetical protein [K18655; EC 5.6.2.7]
- MONBRDRAFT_32915: hypothetical protein [K14284]
- MONBRDRAFT_8361: hypothetical protein [K14294]
- MONBRDRAFT_32808: hypothetical protein [K13171]
- MONBRDRAFT_29289: hypothetical protein [K00565; EC 2.1.1.56]
- MONBRDRAFT_3176: hypothetical protein [K14396]
- MONBRDRAFT_29366: hypothetical protein [K14376; EC 2.7.7.19]
- MONBRDRAFT_32061: hypothetical protein [K14399; EC 2.7.1.78]
- MONBRDRAFT_29259: hypothetical protein [K14400]
- MONBRDRAFT_33188: hypothetical protein [K14401]
- MONBRDRAFT_34190: hypothetical protein [K14402]
- MONBRDRAFT_26966: hypothetical protein [K14403; EC 3.1.27.-]
- MONBRDRAFT_8093: hypothetical protein [K14405]
- MONBRDRAFT_34049: hypothetical protein [K15542]
- MONBRDRAFT_35258: hypothetical protein [K06269; EC 3.1.3.16]
- MONBRDRAFT_33999: hypothetical protein [K06269; EC 3.1.3.16]
- MONBRDRAFT_21202: hypothetical protein [K15544; EC 3.1.3.16]
- MONBRDRAFT_34204: hypothetical protein [K14406]
- MONBRDRAFT_22410: hypothetical protein [K14408]
- MONBRDRAFT_31365: hypothetical protein [K06100]
- MONBRDRAFT_13716: hypothetical protein [K14411]
- MONBRDRAFT_2423: hypothetical protein [K14411]
- MONBRDRAFT_6550: hypothetical protein [K13126]
- MONBRDRAFT_38453: hypothetical protein [K13126]
- MONBRDRAFT_33438: hypothetical protein [K13126]
- MONBRDRAFT_34718: hypothetical protein [K03265]
- MONBRDRAFT_476: hypothetical protein [K03267]
- MONBRDRAFT_650: hypothetical protein [K14326; EC 5.6.2.5, 5.6.2.3]
- MONBRDRAFT_34715: hypothetical protein [K14327]
- MONBRDRAFT_33611: hypothetical protein [K08873; EC 2.7.11.1]
- MONBRDRAFT_20632: hypothetical protein [K04382; EC 3.1.3.16]
- MONBRDRAFT_21183: hypothetical protein [K04382; EC 3.1.3.16]
- MONBRDRAFT_14476: hypothetical protein [K03456]
- MONBRDRAFT_29781: hypothetical protein [K03456]
- MONBRDRAFT_33946: hypothetical protein [K04354]
- MONBRDRAFT_1300: hypothetical protein [K11583]
- MONBRDRAFT_10318: hypothetical protein [K11583]
- MONBRDRAFT_37074: hypothetical protein [K11584]
- MONBRDRAFT_14768: hypothetical protein [K11584]
- MONBRDRAFT_33183: hypothetical protein [K14416]
- MONBRDRAFT_13325: hypothetical protein [K06965]
